Coenzyme A biosynthesis in Roseivirga misakiensis

Class: Cofactor biosynthesis. Proteins placed by automatic annotation (unreviewed entries).

Sub-pathway: CoA from (R)-pantothenate
Step 1 of 5: pantothenate kinase (EC 2.7.1.33). Genes: coaX (BFP71_04815, A0A1E5T6J0), coaX (BFP71_05700, A0A1E5T700)
  (R)-pantothenate + ATP = (R)-4'-phosphopantothenate + ADP + H(+) [RHEA:16373]
Step 3 of 5: phosphopantothenoylcysteine decarboxylase (EC 4.1.1.36); phosphopantothenate--cysteine ligase (CTP) (EC 6.3.2.5). Genes: coaBC (BFP71_16610, A0A1E5T101)
  N-[(R)-4-phosphopantothenoyl]-L-cysteine + H(+) = (R)-4'-phosphopantetheine + CO2 [RHEA:16793]
  (R)-4'-phosphopantothenate + L-cysteine + CTP = N-[(R)-4-phosphopantothenoyl]-L-cysteine + CMP + diphosphate + H(+) [RHEA:19397]
Step 4 of 5: pantetheine-phosphate adenylyltransferase (EC 2.7.7.3). Genes: coaD (BFP71_08850, A0A1E5SKL1)
  (R)-4'-phosphopantetheine + ATP + H(+) = 3'-dephospho-CoA + diphosphate [RHEA:19801]
Step 5 of 5: dephospho-CoA kinase (EC 2.7.1.24). Genes: coaE (BFP71_01195, A0A1E5T4Q3)
  3'-dephospho-CoA + ATP = ADP + CoA + H(+) [RHEA:18245]
